Fatty Acid Degradation in Neptunomonas japonica DSM 18939
Subsystem of EMBL GEMs Neptunomonas japonica DSM 18939, a genome-scale metabolic model of Neptunomonas japonica DSM 18939. It holds 3 reactions and 4 genes.
The model file names no subsystems; reactions are grouped by the subsystem or pathway that their identifiers have in BiGG, VMH, KEGG or MetaCyc, so a group may be only a fragment of its pathway.

1. Acyl-CoA dehydrogenase (butanoyl-CoA), EC 1.3.99.2
   Crotonoyl-CoA + H+ + NADH → Butanoyl-CoA + NAD+  (cytosol)
   Genes: WP_028470852.1

2. Acyl-CoA dehydrogenase (hexanoyl-CoA), EC 1.3.1.44
   H+ + Trans-Hex-2-enoyl-CoA + NADH → Hexanoyl-CoA (n-C6:0CoA) + NAD+  (cytosol)
   Genes: WP_028470852.1

3. Fatty acid  CoA ligase  tetradecanoate
   ATP + CoA + Tetradecanoate (n-C14:0) → AMP + Diphosphate + Tetradecanoyl-CoA (n-C14:0CoA)  (cytosol)
   Genes: WP_028470880.1 or WP_028470976.1 or WP_036551269.1